# Kaladp0073s0079 targets

Organism: Kalanchoe laxiflora
Source: PlantRegMap
Method: promoter scan with the factor's binding motif, no further support

Genes with the motif in their promoter (249):
Kaladp0001s0111 Kaladp0001s0122 Kaladp0001s0243 Kaladp0003s0073 Kaladp0006s0004 Kaladp0006s0029 Kaladp0006s0087 Kaladp0006s0098 Kaladp0006s0120 Kaladp0008s0019 Kaladp0008s0024 Kaladp0008s0171 Kaladp0008s0657 Kaladp0008s0663 Kaladp0008s0700 Kaladp0008s0766 Kaladp0008s0809 Kaladp0008s0871 Kaladp0008s0887 Kaladp0008s0892 Kaladp0008s0893 Kaladp0009s0024 Kaladp0011s0026 Kaladp0011s0032 Kaladp0011s0228
Kaladp0011s0640 Kaladp0011s0686 Kaladp0011s1017 Kaladp0011s1102 Kaladp0011s1248 Kaladp0011s1250 Kaladp0011s1355 Kaladp0012s0026 Kaladp0015s0037 Kaladp0015s0038 Kaladp0015s0111 Kaladp0015s0139 Kaladp0015s0218 Kaladp0016s0169 Kaladp0016s0264 Kaladp0016s0337 Kaladp0016s0338 Kaladp0018s0146 Kaladp0018s0311 Kaladp0019s0148 Kaladp0020s0004 Kaladp0020s0055 Kaladp0022s0215 Kaladp0023s0008 Kaladp0023s0022
Kaladp0024s0027 Kaladp0024s0120 Kaladp0024s0187 Kaladp0024s0391 Kaladp0024s0464 Kaladp0024s0478 Kaladp0024s0516 Kaladp0024s0530 Kaladp0024s0702 Kaladp0024s0819 Kaladp0024s0860 Kaladp0024s0938 Kaladp0026s0091 Kaladp0029s0099 Kaladp0030s0095 Kaladp0030s0097 Kaladp0030s0106 Kaladp0030s0159 Kaladp0032s0002 Kaladp0032s0015 Kaladp0032s0179 Kaladp0032s0226 Kaladp0032s0287 Kaladp0032s0386 Kaladp0032s0418
Kaladp0033s0028 Kaladp0033s0092 Kaladp0033s0245 Kaladp0036s0015 Kaladp0037s0036 Kaladp0037s0192 Kaladp0039s0057 Kaladp0039s0218 Kaladp0039s0282 Kaladp0040s0248 Kaladp0040s0381 Kaladp0040s0425 Kaladp0040s0475 Kaladp0040s0559 Kaladp0040s0746 Kaladp0041s0056 Kaladp0042s0001 Kaladp0042s0044 Kaladp0042s0085 Kaladp0042s0242 Kaladp0042s0300 Kaladp0042s0332 Kaladp0043s0168 Kaladp0043s0206 Kaladp0045s0245
Kaladp0045s0360 Kaladp0046s0264 Kaladp0047s0017 Kaladp0047s0053 Kaladp0048s0044 Kaladp0048s0062 Kaladp0048s0578 Kaladp0048s0744 Kaladp0048s0821 Kaladp0048s0943 Kaladp0050s0013 Kaladp0050s0014 Kaladp0050s0165 Kaladp0051s0041 Kaladp0053s0392 Kaladp0053s0627 Kaladp0053s0669 Kaladp0053s0694 Kaladp0053s0695 Kaladp0054s0042 Kaladp0055s0114 Kaladp0056s0005 Kaladp0056s0059 Kaladp0056s0120 Kaladp0057s0137
Kaladp0058s0053 Kaladp0058s0057 Kaladp0058s0072 Kaladp0058s0228 Kaladp0058s0471 Kaladp0058s0568 Kaladp0058s0579 Kaladp0059s0174 Kaladp0059s0255 Kaladp0060s0095 Kaladp0060s0437 Kaladp0061s0101 Kaladp0061s0138 Kaladp0062s0023 Kaladp0062s0152 Kaladp0064s0030 Kaladp0064s0070 Kaladp0064s0073 Kaladp0067s0020 Kaladp0067s0034 Kaladp0067s0299 Kaladp0068s0007 Kaladp0068s0065 Kaladp0068s0117 Kaladp0068s0200
Kaladp0068s0243 Kaladp0069s0057 Kaladp0069s0097 Kaladp0071s0078 Kaladp0071s0091 Kaladp0072s0031 Kaladp0073s0084 Kaladp0073s0090 Kaladp0075s0039 Kaladp0076s0105 Kaladp0076s0300 Kaladp0076s0366 Kaladp0080s0030 Kaladp0080s0095 Kaladp0080s0132 Kaladp0081s0059 Kaladp0081s0090 Kaladp0081s0091 Kaladp0081s0284 Kaladp0081s0304 Kaladp0085s0017 Kaladp0085s0071 Kaladp0085s0106 Kaladp0085s0114 Kaladp0085s0132
Kaladp0086s0027 Kaladp0087s0002 Kaladp0087s0003 Kaladp0090s0084 Kaladp0091s0003 Kaladp0091s0114 Kaladp0091s0142 Kaladp0092s0208 Kaladp0092s0221 Kaladp0093s0022 Kaladp0093s0023 Kaladp0093s0101 Kaladp0093s0178 Kaladp0094s0029 Kaladp0095s0329 Kaladp0095s0330 Kaladp0095s0660 Kaladp0095s0722 Kaladp0095s0787 Kaladp0095s0790 Kaladp0095s0795 Kaladp0095s0796 Kaladp0097s0003 Kaladp0098s0009 Kaladp0098s0050
Kaladp0099s0030 Kaladp0100s0011 Kaladp0101s0170 Kaladp0101s0182 Kaladp0101s0230 Kaladp0102s0031 Kaladp0103s0007 Kaladp0103s0008 Kaladp0103s0028 Kaladp0172s0013 Kaladp0185s0003 Kaladp0250s0003 Kaladp0266s0024 Kaladp0334s0004 Kaladp0418s0017 Kaladp0493s0001 Kaladp0496s0016 Kaladp0515s0025 Kaladp0515s0162 Kaladp0515s0187 Kaladp0515s0228 Kaladp0604s0001 Kaladp0610s0005 Kaladp0616s0002 Kaladp0616s0003
Kaladp0630s0048 Kaladp0746s0003 Kaladp0809s0060 Kaladp0809s0073 Kaladp0824s0028 Kaladp0824s0035 Kaladp0844s0014 Kaladp0868s0006 Kaladp0872s0011 Kaladp0886s0003 Kaladp0921s0005 Kaladp0926s0023 Kaladp0964s0006 Kaladp0964s0012 Kaladp1009s0001 Kaladp1078s0003 Kaladp1128s0001 Kaladp1129s0048 Kaladp1221s0022 Kaladp1233s0001 Kaladp1245s0001 Kaladp1261s0002 Kaladp1304s0004 Kaladp1310s0013
